Disease: combined oxidative phosphorylation deficiency 15
Species: Mus musculus
Database: Rat Genome Database disease ontology annotations
Description: A combined oxidative phosphorylation deficiency that has material basis in homozygous or compound heterozygous mutation] in the MTFMT gene on chromosome 15q22.31.
Identifier: DOID:0111491
Synonyms: COMBINED OXIDATIVE PHOSPHORYLATION DEFECT TYPE 15; COXPD15
Parent terms: is a autosomal recessive disease; is a combined oxidative phosphorylation deficiency
Evidence codes: ISO sequence orthology

Genes annotated directly (1):
- Mtfmt (mitochondrial methionyl-tRNA formyltransferase): ISO from OMIM; ISO from ClinVar PMID:21907147
